Central Metabolism in Devosia chinhatensis IPL18
Subsystem of EMBL GEMs Devosia chinhatensis IPL18, a genome-scale metabolic model of Devosia chinhatensis IPL18. It holds 5 reactions and 4 genes.
The model file names no subsystems; reactions are grouped by the subsystem or pathway that their identifiers have in BiGG, VMH, KEGG or MetaCyc, so a group may be only a fragment of its pathway.

reaction | equation | compartment | EC | gene rule | PMID
Fumarate reductase / succinate dehydrogenase (irreversible) (periplasmic, membrane potential dissipating) | Menaquinone 8 [cytosol] + Succinate [cytosol] + 2 H+ [periplasm] -> Fumarate [cytosol] + 2 H+ [cytosol] + Menaquinol 8 [cytosol] | several | - | - | -
Glycerol-3-phosphate dehydrogenase (FAD) | FAD + Glycerol 3-phosphate -> Dihydroxyacetone phosphate + FADH2 | cytosol | 1.1.99.5 | WP_046103375.1 | -
Gamma-hydroxybutyrate dehydrogenase (NADPH) | H+ + NADPH + Succinic semialdehyde <-> Gamma-hydroxybutyrate + NADP+ | cytosol | 1.1.1.-, 1.1.1. | - | -
Inositol 2-dehydrogenase | Myo-Inositol + NAD+ -> H+ + NADH + 2-Inosose | cytosol | 1.1.1.18 | WP_046103584.1 or WP_046103931.1 | -
Pyruvate,phosphate dikinase. | ATP + Phosphate + Pyruvate -> AMP + H+ + Phosphoenolpyruvate + Diphosphate | cytosol | 2.7.9.1 | WP_052715603.1 | -